MapMan bin: External stimuli response > light > UV-A/blue light > phototropin-mediated photoperception > phototropin photoreceptor
Species: Quercus lobata
Database: MapMan bin assignment (PLAZA 5.0)
Identifier: 26.1.2.2.1
Parent bin: External stimuli response > light > UV-A/blue light > phototropin-mediated photoperception

Genes assigned to this bin (3):
- LOC115973444 (phototropin-1-like)
- PHOT1 (phototropin 1)
- PHOT2 (phototropin 2)
